One subsystem of AGORA2 Porphyromonas gingivalis TDC60, a genome-scale metabolic model of Porphyromonas gingivalis TDC60, version 2.01: 6 reactions and 10 genes.
Reactions are grouped by the subsystem they have in other AGORA2 strains.

reaction | equation | compartment | EC | gene rule | PMID
2-dehydro-3-deoxy-6-phosphogalactonate aldolase | 2-Dehydro-3-deoxy-D-galactonate 6-phosphate <-> Glyceraldehyde 3-phosphate + Pyruvate | cytoplasm | 4.1.2.21 | WP_005873755.1 or PGTDC60_RS05855 | -
UTP-Glucose-1-Phosphate Uridylyltransferase | D-Glucose 1-phosphate + H+ + UTP <-> Diphosphate + UDPglucose | cytoplasm | 2.7.7.9 | - | -
UDPglucose 4-Epimerase | UDPglucose <-> UDP-D-galactose(2-) | cytoplasm | 5.1.3.2 | PGTDC60_RS06465 or WP_013816159.1 | -
3-Ketolactose galactohydrolase | 3-Ketolactose + H2O <-> 3-Keto-beta-D-galactose + beta D-glucose | cytoplasm | - | PGTDC60_RS07850 or WP_043890030.1 or PGTDC60_RS03585 or WP_013816393.1 | -
b-galactosidase | H2O + Lactose -> D-Galactose + D-glucose | cytoplasm | 3.2.1.23 | WP_043890030.1 or PGTDC60_RS03585 or WP_013816393.1 or PGTDC60_RS07850 or PGTDC60_RS07850 or PGTDC60_RS03585 or WP_043890030.1 or WP_013816393.1 | -
Galactokinase | ATP + D-Galactose -> ADP + D-galactopyranose 1-phosphate + H+ | cytoplasm | 2.7.1.6 | WP_013815580.1 or PGTDC60_RS02950 | -

Genes: WP_005873755.1, PGTDC60_RS05855, WP_013815580.1, PGTDC60_RS02950, PGTDC60_RS07850, WP_043890030.1, PGTDC60_RS03585, WP_013816393.1, PGTDC60_RS06465, WP_013816159.1

Subsystem: Galactose metabolism